Pathway: Degradation of flavonoids - Nordella sp. HKS 07
KEGG pathway noh00946
Organism: Nordella sp. HKS 07 (Prokaryotes > Bacteria > Alphaproteobacteria > Nordella)
Derived from the reference map by orthology, which does not show that the pathway is active here.
Class: Metabolism > Biosynthesis of other secondary metabolites

Reactions:
- Daidzin => Daidzein. Daidzin + H2O <=> Daidzein + beta-D-Glucose (R13051, EC 3.2.1.21). Catalysed by beta-glucosidase: G5V57_23760, G5V57_27460.
- Genistin => Genistein. Genistin + H2O <=> Genistein + beta-D-Glucose (R13052, EC 3.2.1.21). Catalysed by beta-glucosidase: G5V57_23760, G5V57_27460.
- Isoquercitrin => Quercetin. Isoquercitrin + H2O <=> Quercetin + beta-D-Glucose (R13065, EC 3.2.1.21). Catalysed by beta-glucosidase: G5V57_23760, G5V57_27460.
- Naringenin 7-O-beta-D-glucoside => Naringenin. Naringenin 7-O-beta-D-glucoside + H2O <=> Naringenin + beta-D-Glucose (R13081, EC 3.2.1.21). Catalysed by beta-glucosidase: G5V57_23760, G5V57_27460.
